tRNA modification in Thermophilibacter immobilis LZLJ-2

Genome GCF_015277515.1 (Actinomycetota); 31 of 67 orthologous groups present.

- DusA, tRNA-dihydrouridine synthase (COG0042; EC 1.3.1.91): INP52_RS04530 (WP_228478419.1, 352 aa)
  (1) 5,6-dihydrouridine(20) in tRNA + NADP(+) = uridine(20) in tRNA + NADPH + H(+). (2) 5,6-dihydrouridine(20) in tRNA + NAD(+) = uridine(20) in tRNA + NADH + H(+)
- MiaA, tRNA A37 N6-isopentenylltransferase MiaA (COG0324; EC 2.5.1.75): INP52_RS04700 (WP_194372787.1, 316 aa)
  adenosine(37) in tRNA + dimethylallyl diphosphate = N(6)-dimethylallyladenosine(37) in tRNA + diphosphate
- MiaB, tRNA A37 methylthiotransferase MiaB (COG0621; EC 2.8.4.3): INP52_RS04585 (WP_228478420.1, 144 aa), INP52_RS04655 (WP_194372778.1, 456 aa), INP52_RS04695 (WP_194372786.1, 455 aa)
  N(6)-dimethylallyladenosine(37) in tRNA + (sulfur carrier)-SH + AH2 + 2 S-adenosyl-L-methionine = 2-methylsulfanyl-N(6)-dimethylallyladenosine(37) in tRNA + (sulfur carrier)-H + 5'-deoxyadenosine + L-methionine + A + S-adenosyl-L-homocysteine + 2 H(+)
- TsaB, tRNA A37 threonylcarbamoyladenosine modification protein TsaB (COG1214): INP52_RS01470 (WP_194371772.1, 820 aa)
- TsaC, tRNA A37 threonylcarbamoyladenosine synthetase subunit TsaC/SUA5/YrdC (COG0009; EC 2.7.7.87): INP52_RS00605 (WP_194371506.1, 213 aa)
  L-threonine + hydrogencarbonate + ATP = L-threonylcarbamoyladenylate + diphosphate + H2O
- TsaD, tRNA A37 threonylcarbamoyltransferase TsaD (COG0533; EC 2.3.1.234): INP52_RS01470 (WP_194371772.1, 820 aa)
  L-threonylcarbamoyladenylate + adenosine(37) in tRNA = N(6)-L-threonylcarbamoyladenosine(37) in tRNA + AMP + H(+)
- TsaE, tRNA A37 threonylcarbamoyladenosine biosynthesis protein TsaE (COG0802): INP52_RS01465 (WP_194371770.1, 165 aa)
- TcdA, tRNA A37 threonylcarbamoyladenosine dehydratase (COG1179): INP52_RS05850 (WP_194369918.1, 246 aa)
- TrmB, tRNA G46 N7-methylase TrmB (COG0220; EC 2.1.1.33): INP52_RS08245 (WP_194370778.1, 285 aa)
  guanosine(46) in tRNA + S-adenosyl-L-methionine = N(7)-methylguanosine(46) in tRNA + S-adenosyl-L-homocysteine
- TrmD, tRNA G37 N-methylase TrmD (COG0336; EC 2.1.1.228): INP52_RS05355 (WP_194369717.1, 250 aa)
  guanosine(37) in tRNA + S-adenosyl-L-methionine = N(1)-methylguanosine(37) in tRNA + S-adenosyl-L-homocysteine + H(+)
- MnmA, tRNA U34 2-thiouridine synthase MnmA/TrmU, contains the PP-loop ATPase domain (COG0482; EC 2.8.1.13): INP52_RS03655 (WP_194372501.1, 360 aa)
  S-sulfanyl-L-cysteinyl-[protein] + uridine(34) in tRNA + AH2 + ATP = 2-thiouridine(34) in tRNA + L-cysteinyl-[protein] + A + AMP + diphosphate + H(+)
- PcnB, tRNA nucleotidyltransferase/poly(A) polymerase (COG0617; EC 2.7.7.72): INP52_RS06440 (WP_194370114.1, 471 aa)
  a tRNA precursor + 2 CTP + ATP = a tRNA with a 3' CCA end + 3 diphosphate
- QueA, S-adenosylmethionine:tRNA-ribosyltransferase-isomerase (queuine synthetase) (COG0809; EC 2.4.99.17): INP52_RS06175 (WP_194370032.1, 389 aa)
  7-aminomethyl-7-carbaguanosine(34) in tRNA + S-adenosyl-L-methionine = epoxyqueuosine(34) in tRNA + adenine + L-methionine + 2 H(+)
- QueD, 6-pyruvoyl-tetrahydropterin synthase (COG0720; EC 4.1.2.50): INP52_RS02400 (WP_194372101.1, 142 aa)
  7,8-dihydroneopterin 3'-triphosphate + H2O = 6-carboxy-5,6,7,8-tetrahydropterin + triphosphate + acetaldehyde + 2 H(+)
- QueE, 7-carboxy-7-deazaguanine synthase NrdG/QueE (COG0602; EC:4.3.99.3): INP52_RS07860 (WP_194370641.1, 186 aa)
  6-carboxy-5,6,7,8-tetrahydropterin + H(+) = 7-carboxy-7-carbaguanine + NH4(+)
- QueG, Epoxyqueuosine reductase QueG (queuosine biosynthesis) (COG1600; EC 1.17.99.6): INP52_RS07585 (WP_194370546.1, 1007 aa)
  epoxyqueuosine(34) in tRNA + AH2 = queuosine(34) in tRNA + A + H2O
- SpoU, tRNA G18 (ribose-2'-O)-methylase SpoU (COG0566; EC 2.1.1.34): INP52_RS04345 (WP_194372723.1, 273 aa), INP52_RS08940 (WP_194371039.1, 301 aa)
  guanosine(18) in tRNA + S-adenosyl-L-methionine = 2'-O-methylguanosine(18) in tRNA + S-adenosyl-L-homocysteine + H(+)
- TadA, tRNA(Arg) A34 adenosine deaminase TadA (COG0590; EC 3.5.4.33): INP52_RS00310 (WP_194371421.1, 166 aa)
  adenosine(34) in tRNA + H2O + H(+) = inosine(34) in tRNA + NH4(+)
- RluF, tRNA(Tyr)-35 pseudouridylate synthase RluF (COG1187): INP52_RS05170 (WP_194369656.1, 273 aa)
- Tgt, Queuine/archaeosine tRNA-ribosyltransferase (COG0343; EC 2.4.2.29): INP52_RS06160 (WP_194370026.1, 400 aa)
  7-aminomethyl-7-carbaguanine + guanosine(34) in tRNA = 7-aminomethyl-7-carbaguanosine(34) in tRNA + guanine
- TilS, tRNA(Ile)-lysidine synthase TilS/MesJ or tRNA-C32 2-thiocytidine synthase TtcA (COG0037; EC 6.3.4.19;EC 2.8.1.-): INP52_RS00525 (WP_194371481.1, 500 aa)
  cytidine(34) in tRNA(Ile2) + L-lysine + ATP = lysidine(34) in tRNA(Ile2) + AMP + diphosphate + H(+)
- Trm4, tRNA-C34 or C48 C5-methylase Trm4/Trm9 (COG0144; EC:2.1.1.229;EC 2.1.1.-): INP52_RS06360 (WP_194370090.1, 438 aa)
  5-(carboxymethyl)uridine(34) in tRNA + S-adenosyl-L-methionine = 5-(2-methoxy-2-oxoethyl)uridine(34) in tRNA + S-adenosyl-L-homocysteine
- TrmA, tRNA/tmRNA/rRNA uracil-C5-methylase, TrmA/RlmC/RlmD family (COG2265; EC 2.1.1.35;EC 2.1.1.189;EC 2.1.1.190): INP52_RS00225 (WP_194371382.1, 391 aa), INP52_RS05570 (WP_194369800.1, 456 aa)
  uridine(54) in tRNA + S-adenosyl-L-methionine = 5-methyluridine(54) in tRNA + S-adenosyl-L-homocysteine + H(+); uridine(747) in 23S rRNA + S-adenosyl-L-methionine = 5-methyluridine(747) in 23S rRNA + S-adenosyl-L-homocysteine + H(+); uridine(1939) in 23S rRNA + S-adenosyl-L-methionine = 5-methyluridine(1939) in 23S rRNA + S-adenosyl-L-homocysteine + H(+)
- TrmFO, Folate-dependent tRNA-U54 methylase TrmFO/GidA (COG1206; EC 2.1.1.74): INP52_RS05290 (WP_194369692.1, 446 aa)
  (1) uridine(54) in tRNA + (6R)-5,10-methylene-5,6,7,8-tetrahydrofolate + NADH + H(+) = 5-methyluridine(54) in tRNA + (6S)-5,6,7,8-tetrahydrofolate + NAD(+). (2) uridine(54) in tRNA + (6R)-5,10-methylene-5,6,7,8-tetrahydrofolate + NADPH + H(+) = 5-methyluridine(54) in tRNA + (6S)-5,6,7,8-tetrahydrofolate + NADP(+)
- Dcm, tRNA-C38 C5-methylase DNMT2/TRDMT1 (COG0270; EC 2.1.1.204): INP52_RS08315 (WP_228478318.1, 432 aa)
  cytidine(38) in tRNA + S-adenosyl-L-methionine = 5-methylcytidine(38) in tRNA + S-adenosyl-L-homocysteine + H(+)
- CmoM, tRNA-U34 5-carboxymethoxyuridine methylase CmoM (COG2227; EC:2.1.1.-): INP52_RS01135 (WP_194371660.1, 299 aa)
- TapT, tRNA-U47 aminocarboxypropyltransferase TapT (COG1187; EC:2.5.1.25): INP52_RS05170 (WP_194369656.1, 273 aa)
  a uridine in tRNA + S-adenosyl-L-methionine = a 3-[(3S)-3-amino-3-carboxypropyl]uridine in tRNA + S-methyl-5'-thioadenosine + H(+)
- TrmL, tRNA(Leu) C34 or U34 (ribose-2'-O)-methylase TrmL, contains SPOUT domain (COG0219; EC 2.1.1.207): INP52_RS00905 (WP_194371588.1, 201 aa)
  (1) cytidine(34) in tRNA + S-adenosyl-L-methionine = 2'-O-methylcytidine(34) in tRNA + S-adenosyl-L-homocysteine + H(+). (2) 5-carboxymethylaminomethyluridine(34) in tRNA(Leu) + S-adenosyl-L-methionine = 5-carboxymethylaminomethyl-2'-O-methyluridine(34) in tRNA(Leu) + S-adenosyl-L-homocysteine + H(+)
- Trm14, tRNA-G6 N2-methylase Trm14 (COG0116; EC 2.1.1.256): INP52_RS02130 (WP_194372004.1, 746 aa)
  guanosine(6) in tRNA + S-adenosyl-L-methionine = N(2)-methylguanosine(6) in tRNA + S-adenosyl-L-homocysteine + H(+)
- TruA, tRNA-U38,U39,U40 pseudouridine synthase TruA (COG0101; EC 5.4.99.12): INP52_RS08595 (WP_194370906.1, 263 aa)
  uridine(38/39/40) in tRNA = pseudouridine(38/39/40) in tRNA
- TruB, tRNA-U55 pseudouridine synthase TruB (COG0130; EC 5.4.99.25): INP52_RS04420 (WP_194372737.1, 693 aa)
  uridine(55) in tRNA = pseudouridine(55) in tRNA
Not found in this genome: MiaE (COG4445), Bud32 (COG3642), Pcc1 (COG2892), Trm11 (COG1041), MnmC (COG4121), MnmE (COG0486), MnmG (COG0445), QueC (COG0603), QueFC (COG0780), CCA1 (COG1746), Cgi121 (COG1617), Gcd14 (COG2519), Pus10 (COG1258), SEN2 (COG1676), SelU (COG2603), Tan1 (COG1818), Thg1 (COG4021), TiaS (COG1571), TmcA (COG1444), TmcAL (COG1323), Trl1 (COG5324), Trm5 (COG2520), Trm7 (COG0293), TrmJ (COG0565), CmoB (COG0500), TrmK (COG2384), TrmN6 (COG4123), TrmO (COG1720), TrmR (COG4122), TrmY (COG1901), Trm1 (COG1867), Trm10 (COG2419), TruD (COG0585), Tyw1 (COG0731), Tyw3 (COG1590),  (COG2117)
